One subsystem of EMBL GEMs Glaciecola punicea ACAM 611, a genome-scale metabolic model of Glaciecola punicea ACAM 611: 3 reactions and 2 genes.
The model file names no subsystems; reactions are grouped by the subsystem or pathway that their identifiers have in BiGG, VMH, KEGG or MetaCyc, so a group may be only a fragment of its pathway.

1. Fatty acid  CoA ligase  hexadecanoate, EC 6.2.1.3
   ATP + CoA + Hexadecanoate (n-C16:0) -> AMP + Palmitoyl-CoA (n-C16:0CoA) + Diphosphate  (cytosol)
   Genes: WP_006003345.1 or WP_006005303.1

2. Fatty acid  CoA ligase  hexadecenoate
   ATP + CoA + Hexadecenoate (n-C16:1) -> AMP + Hexadecenoyl-CoA (n-C16:1CoA) + Diphosphate  (cytosol)
   Genes: WP_006005303.1

3. Fatty acid  CoA ligase  octadecenoate
   ATP + CoA + Octadecenoate (n-C18:1) -> AMP + Octadecenoyl-CoA (n-C18:1CoA) + Diphosphate  (cytosol)
   Genes: WP_006005303.1

Subsystem: Fatty acid activation